Organism: Melghirimyces thermohalophilus. Proteins placed by automatic annotation (unreviewed entries).

Member: carnitine 3-dehydrogenase (EC 1.1.1.108). Genes: SAMN04488112_10631 (A0A1G6KMI6)
  carnitine + NAD(+) = 3-dehydrocarnitine + NADH + H(+) [RHEA:19265]

Pathway: carnitine metabolism (amine and polyamine metabolism) in Melghirimyces thermohalophilus.
